# Cytoskeleton organisation > microtubular network > microtubule dynamics > microtubule-stabilizing factor (WDL)

Organism: Tripterygium wilfordii
Source: MapMan bin assignment (PLAZA 5.0)

Genes assigned to this bin (13):
TWI74G0228, TWI53G0374, TWI79G0468, TWI77G0756, TWI32G1045, TWI74G0729, TWI36G1777, TWI34G1143, TWI56G0845, TWI63G0874, TWI53G1056, TWI09G1382, TWI75G0504

Identifier: 20.1.5.2
Parent bin: Cytoskeleton organisation > microtubular network > microtubule dynamics
